PI3K-Akt signaling pathway - Panthera leo (lion)
KEGG pathway plez04151
Organism: Panthera leo (lion) (Eukaryotes > Animals > Mammals > Carnivora)
Genes are placed on KEGG's reference pathway by orthology. The organism may not use every step.
Class: Environmental Information Processing > Signal transduction

## Interactions and regulation (reference wiring, genes placed by orthology)
* Key: -> activation, -| inhibition, => induced expression, =| repressed expression, --- binding, -+- dissociation, ..> indirect effect, -/- lost interaction, ... state change.
* STK11 -> PRKAA1/PRKAA2
* PRKAA1/PRKAA2 -> the complex of TSC2 + TSC1
* the complex of TSC2 + TSC1 -| RHEB
* RHEB -> the complex of RPTOR + MTOR + MLST8
* the complex of RPTOR + MTOR + MLST8 -| EIF4EBP1 (phosphorylation)
* EIF4EBP1 -| EIF4E/EIF4E2/EIF4E1B
* AMP -> PRKAA1/PRKAA2
* DDIT4 -> the complex of TSC2 + TSC1 (indirect effect)
* MTOR -> RPS6KB2/RPS6KB1 (phosphorylation)
* RPS6KB2/RPS6KB1 -> EIF4B; 122229238 [RP-S6e] (phosphorylation)
* EGF group (EGF, TGFA, AREG, FGF1, FGF2, FGF4, FGF3, FGF18, FGF8, FGF22, FGF9, FGF20, FGF17, FGF5, FGF7, FGF6, FGF10, FGF19, FGF21, FGF23, NGF, BDNF, NTF3, NTF4, INS, IGF1, IGF2, PDGFA, PDGFB, PDGFD, PDGFC, CSF1, KITLG, FLT3LG, VEGFA, VEGFB, PGF, VEGFC, HGF, ANGPT1, ANGPT2, ANGPT4, EFNA3, EFNA4, EFNA1, EFNA2, EFNA5, GDNF, NRTN, ARTN, PSPN) -> EGFR group (EGFR, ERBB2, ERBB3, ERBB4, FGFR1, FGFR2, FGFR3, FGFR4, NGFR, NTRK1, NTRK2, INSR, IGF1R, PDGFRA, PDGFRB, CSF1R, KIT, FLT3, FLT1, FLT4, KDR, MET, TEK, EPHA2, RET)
* EGFR group -> GRB2; IRS1
* GRB2 -> SOS1/SOS2
* SOS1/SOS2 -> HRAS/KRAS/NRAS
* HRAS/KRAS/NRAS -> RAF1; PIK3CA group (PIK3CA, PIK3CD, PIK3CB, PIK3R2, PIK3R1, 122226940 [PIK3R1_2_3])
* RAF1 -> MAP2K1/MAP2K2 (phosphorylation)
* MAP2K1/MAP2K2 -> MAPK1/MAPK3 (phosphorylation)
* PIK3CA group -> Phosphatidylinositol-3,4,5-trisphosphate
* Phosphatidylinositol-3,4,5-trisphosphate -> PDPK1; AKT2/AKT3/AKT1
* PDPK1 -> RPS6KB2/RPS6KB1; PRKCA; PKN1/PKN2; SGK1/SGK2/122210693 [SGK3]; AKT2/AKT3/AKT1 (phosphorylation)
* AKT2/AKT3/AKT1 -> NOS3; CREB1 group (CREB1, ATF2, ATF4, CREB3L1, CREB3, CREB3L4, CREB3L2, CREB3L3, CREB5, ATF6B); CHUK/IKBKB; MDM2 (phosphorylation)
* AKT2/AKT3/AKT1 -| RAF1; GSK3B; CDKN1A; CDKN1B; FOXO3; BAD; CASP9; the complex of TSC2 + TSC1; NR4A1 (phosphorylation)
* AKT2/AKT3/AKT1 is linked to BRCA1 (relation type not given)
* GSK3B -| GYS1/GYS2; MYC; CCND1 (phosphorylation)
* CDKN1B -| the complex of CDK2/CDK4/CDK6 + CCND1 group (CCND1, CCND2, CCND3, CCNE1, CCNE2)
* CDKN1A -| the complex of CDK2/CDK4/CDK6 + CCND1 group
* BAD -| BCL2L1; BCL2
* FOXO3 => CDKN1B; RBL2; PCK1/PCK2; G6PC3/G6PC1/G6PC2; FASLG; BCL2L11
* NR4A1 -| RXRA; BCL2
* CHUK/IKBKB -> NFKB1/RELA (indirect effect)
* NFKB1/RELA => BCL2L1; MYB
* CREB1 group => BCL2; MCL1
* MDM2 -| TP53
* IRS1 -> PIK3CA group
* TLR2/TLR4 -> RAC1
* RAC1 -> PIK3CA group
* PPP2CB group (PPP2CB, PPP2CA, PPP2R1B, PPP2R1A, PPP2R2D, PPP2R2A, PPP2R2C, PPP2R2B, PPP2R3B, PPP2R3C, PPP2R3A, PPP2R5B, PPP2R5A, PPP2R5D, PPP2R5E, PPP2R5C) -| AKT2/AKT3/AKT1 (dephosphorylation)
* PRL group (PRL, IL2, IL3, IL6, IL4, IL7, IFNB1, EPO, CSF3, 122206336 [GH], 122205001 [IFNA], 122205002 [IFNA], 122205003 [IFNA], 122205007 [IFNA], 122205008 [IFNA]) -> the complex of GHR group (GHR, PRLR, OSMR, IL2RA, IL2RB, IL3RA, IL6R, IL4R, IL7R, IFNAR1, IFNAR2, EPOR, CSF3R) + JAK1/JAK2/JAK3
* 122222684 [IGH] --- SYK
* SYK -> CD19 (phosphorylation)
* the complex of CD19 + PIK3AP1 -> PIK3CA group
* JAK1/JAK2/JAK3 -> PIK3CA group
* THEM4 -| AKT2/AKT3/AKT1
* VWF group (VWF, THBS1, THBS3, COMP, THBS2, THBS4, LAMC1, LAMB1, LAMA1, LAMA2, FN1, COL1A1, COL1A2, COL2A1, COL4A2, COL4A1, COL4A4, COL6A6, COL6A3, COL6A1, COL6A2, COL6A5, COL9A3, COL9A1, COL9A2, LAMA3, LAMA5, LAMA4, LAMB2, LAMB3, LAMB4, LAMC2, LAMC3, CHAD, RELN, SPP1, VTN, TNC, TNN, TNR, TNXB, IBSP, 122226721 [COL4A], 122229346 [COL6A]) -> the complex of ITGA2B group (ITGA2B, ITGA1, ITGA2, ITGA3, ITGA4, ITGA5, ITGA6, ITGAV, ITGA7, ITGA8, ITGA9, ITGA10, ITGA11) + ITGB1 group (ITGB1, ITGB4, ITGB5, ITGB6, ITGB7, ITGB8, 122205880 [ITGB3], 122212794 [ITGB3], 122212796 [ITGB3]) + PTK2
* PTK2 -> PIK3CA group
* MAGI1/MAGI2 -> PTEN
* PTEN -| Phosphatidylinositol-3,4,5-trisphosphate (dephosphorylation)
* the complex of HSP90AB1/HSP90AA1/HSP90B1 + CDC37 -> AKT2/AKT3/AKT1
* CRTC2 -> AKT2/AKT3/AKT1 (phosphorylation)
* PHLPP1/PHLPP2 -| AKT2/AKT3/AKT1 (dephosphorylation)
* TCL1A/TCL1B -> AKT2/AKT3/AKT1
* YWHAZ group (YWHAZ, YWHAB, YWHAQ, YWHAE, YWHAH, YWHAG, 122203580 [YWHAB_Q_Z], 122207768 [YWHAB_Q_Z], 122205410 [YWHAE]) -| FOXO3; BAD
* the complex of GNB1 group (GNB1, GNB2, GNB5, GNG3, GNG4, GNG7, GNG8, GNG10, GNG11, GNG14, GNG12, GNG13, GNGT1, GNGT2, 122201058 [GNG3]) + F2R group (F2R, CHRM1, CHRM2, LPAR1, LPAR2, LPAR3, LPAR5, LPAR6) -> PIK3CG/PIK3R6/PIK3R5
* PIK3CG/PIK3R6/PIK3R5 -> Phosphatidylinositol-3,4,5-trisphosphate

## Genes
* GYS1 (122207793): glycogen synthase [K00693; EC 2.4.1.11]
* GYS2 (122225596): glycogen synthase [K00693; EC 2.4.1.11]
* PIK3CA (122198690): phosphatidylinositol-4,5-bisphosphate 3-kinase catalytic subunit alpha/beta/delta [K00922; EC 2.7.1.153]
* PIK3CD (122227659): phosphatidylinositol-4,5-bisphosphate 3-kinase catalytic subunit alpha/beta/delta [K00922; EC 2.7.1.153]
* PIK3CB (122229483): phosphatidylinositol-4,5-bisphosphate 3-kinase catalytic subunit alpha/beta/delta [K00922; EC 2.7.1.153]
* G6PC3 (122205957): glucose-6-phosphatase [K01084; EC 3.1.3.9]
* G6PC1 (122206366): glucose-6-phosphatase [K01084; EC 3.1.3.9]
* G6PC2 (122228509): glucose-6-phosphatase [K01084; EC 3.1.3.9]
* PTEN (122202835): phosphatidylinositol-3,4,5-trisphosphate 3-phosphatase and dual-specificity protein phosphatase PTEN [K01110; EC 3.1.3.16, 3.1.3.48, 3.1.3.67]
* PCK1 (122214861): phosphoenolpyruvate carboxykinase (GTP) [K01596; EC 4.1.1.32]
* PCK2 (122222371): phosphoenolpyruvate carboxykinase (GTP) [K01596; EC 4.1.1.32]
* CDK4 (122224752): cyclin-dependent kinase 4 [K02089; EC 2.7.11.22]
* CDK6 (122207690): cyclin-dependent kinase 6 [K02091; EC 2.7.11.22]
* BAD (122200085): Bcl-2-antagonist of cell death [K02158]
* BCL2 (122203672): apoptosis regulator Bcl-2 [K02161]
* CDK2 (122224672): cyclin-dependent kinase 2 [K02206; EC 2.7.11.22]
* MCL1 (122228673): myeloid leukemia cell differntiation protein MCL-1 [K02539]
* NFKB1 (122218004): nuclear factor NF-kappa-B p105 subunit [K02580]
* NGF (122228499): nerve growth factor, beta [K02582]
* NGFR (122206273): tumor necrosis factor receptor superfamily member 16 [K02583]
* PIK3R2 (122214173): phosphoinositide-3-kinase regulatory subunit alpha/beta/delta [K02649]
* PIK3R1 (122220865): phosphoinositide-3-kinase regulatory subunit alpha/beta/delta [K02649]
* 122226940: phosphoinositide-3-kinase regulatory subunit alpha/beta/delta [K02649]
* PRKCA (122207303): classical protein kinase C alpha type [K02677; EC 2.7.11.13]
* HRAS (122199586): GTPase HRas [K02833]
* 122229238: 40S ribosomal protein S6-like [K02991]
* GSK3B (122229720): glycogen synthase kinase 3 beta [K03083; EC 2.7.11.26]
* SOS1 (122216393): son of sevenless [K03099]
* SOS2 (122222562): son of sevenless [K03099]
* NTRK1 (122211942): neurotrophic tyrosine kinase receptor type 1 [K03176; EC 2.7.10.1]
* EIF4B (122224597): translation initiation factor 4B [K03258]
* EIF4E (122218023): translation initiation factor 4E [K03259]
* EIF4E2 (122226786): translation initiation factor 4E [K03259]
* EIF4E1B (122230387): translation initiation factor 4E [K03259]
* PPP2R1B (122201056): serine/threonine-protein phosphatase 2A regulatory subunit A [K03456]
* PPP2R1A (122209066): serine/threonine-protein phosphatase 2A regulatory subunit A [K03456]
* VWF (122224137): von Willebrand factor [K03900]
* F2R (122221839): coagulation factor II (thrombin) receptor [K03914]
* HSP90AB1 (122219969): molecular chaperone HtpG [K04079]
* HSP90AA1 (122223144): molecular chaperone HtpG [K04079]
* CHRM1 (122201001): muscarinic acetylcholine receptor M1 [K04129]
* CHRM2 (122213560): muscarinic acetylcholine receptor M2 [K04130]
* LPAR6 (122206978): lysophosphatidic acid receptor 6 [K04273]
* LPAR1 (122204886): lysophosphatidic acid receptor 1 [K04289]
* LPAR2 (122214234): lysophosphatidic acid receptor 2 [K04291]
* LPAR3 (122227754): lysophosphatidic acid receptor 3 [K04294]
* GNG14 (122214003): guanine nucleotide-binding protein G(I)/G(S)/G(O) subunit gamma-12 [K04347]
* GNG12 (122227540): guanine nucleotide-binding protein G(I)/G(S)/G(O) subunit gamma-12 [K04347]
* PPP2R2D (122202650): serine/threonine-protein phosphatase 2A regulatory subunit B [K04354]
* PPP2R2A (122217500): serine/threonine-protein phosphatase 2A regulatory subunit B [K04354]
* PPP2R2C (122218640): serine/threonine-protein phosphatase 2A regulatory subunit B [K04354]
* PPP2R2B (122219806): serine/threonine-protein phosphatase 2A regulatory subunit B [K04354]
* BDNF (122199813): brain-derived neurotrophic factor [K04355]
* NTF3 (122224135): neurotrophin 3 [K04356]
* EGF (122217951): epidermal growth factor [K04357]
* FGF4 (122201097): fibroblast growth factor [K04358]
* FGF3 (122201370): fibroblast growth factor [K04358]
* FGF18 (122201427): fibroblast growth factor [K04358]
* FGF8 (122202129): fibroblast growth factor [K04358]
* FGF22 (122213255): fibroblast growth factor [K04358]
* FGF9 (122214314): fibroblast growth factor [K04358]
* FGF20 (122216856): fibroblast growth factor [K04358]
* FGF17 (122216883): fibroblast growth factor [K04358]
* FGF5 (122217093): fibroblast growth factor [K04358]
* FGF7 (122222062): fibroblast growth factor [K04358]
* FGF6 (122225540): fibroblast growth factor [K04358]
* FGF10 (122226690): fibroblast growth factor [K04358]
* PDGFA (122210061): platelet-derived growth factor subunit A [K04359]
* NTRK2 (122204954): neurotrophic tyrosine kinase receptor type 2 [K04360; EC 2.7.10.1]
* EGFR (122205603): epidermal growth factor receptor [K04361; EC 2.7.10.1]
* FGFR1 (122217613): fibroblast growth factor receptor 1 [K04362; EC 2.7.10.1]
* PDGFRA (122218228): platelet-derived growth factor receptor alpha [K04363; EC 2.7.10.1]
* GRB2 (122207289): growth factor receptor-bound protein 2 [K04364]
* RAF1 (122203952): RAF proto-oncogene serine/threonine-protein kinase [K04366; EC 2.7.11.1]
* MAP2K1 (122221892): mitogen-activated protein kinase kinase 1 [K04368; EC 2.7.12.2]
* MAP2K2 (122213780): mitogen-activated protein kinase kinase 2 [K04369; EC 2.7.12.2]
* MAPK1 (122203763): mitogen-activated protein kinase 1/3 [K04371; EC 2.7.11.24]
* MAPK3 (122209715): mitogen-activated protein kinase 1/3 [K04371; EC 2.7.11.24]
* ATF4 (122225150): cyclic AMP-dependent transcription factor ATF-4 [K04374]
* MYC (122211098): Myc proto-oncogene protein [K04377]
* PPP2CB (122217474): serine/threonine-protein phosphatase 2A catalytic subunit [K04382; EC 3.1.3.16]
* PPP2CA (122217718): serine/threonine-protein phosphatase 2A catalytic subunit [K04382; EC 3.1.3.16]
* FASLG (122211888): tumor necrosis factor ligand superfamily member 6 [K04389]
* RAC1 (122210076): Ras-related C3 botulinum toxin substrate 1 [K04392]
* CASP9 (122227112): caspase 9 [K04399; EC 3.4.22.62]
* JAK2 (122205362): Janus kinase 2 [K04447; EC 2.7.10.2]
* ATF2 (122226271): cyclic AMP-dependent transcription factor ATF-2 [K04450]
* TP53 (122206426): tumor protein p53 [K04451]
* AKT2 (122209105): RAC serine/threonine-protein kinase [K04456; EC 2.7.11.1]
* AKT3 (122212478): RAC serine/threonine-protein kinase [K04456; EC 2.7.11.1]
* AKT1 (122223188): RAC serine/threonine-protein kinase [K04456; EC 2.7.11.1]
* NR4A1 (122224573): nuclear receptor subfamily 4 group A member 1 [K04465]
* CHUK (122202685): inhibitor of nuclear factor kappa-B kinase subunit alpha [K04467; EC 2.7.11.10]
* CCND1 (122199681): G1/S-specific cyclin-D1 [K04503]
* INS (122200535): insulin [K04526]
* INSR (122213899): insulin receptor [K04527; EC 2.7.10.1]
* GNB1 (122226813): guanine nucleotide-binding protein G(I)/G(S)/G(T) subunit beta-1 [K04536]
* GNB2 (122209485): guanine nucleotide-binding protein G(I)/G(S)/G(T) subunit beta-2 [K04537]
* GNB5 (122222027): guanine nucleotide-binding protein subunit beta-5 [K04539]
* GNG3 (122199593): guanine nucleotide-binding protein G(I)/G(S)/G(O) subunit gamma-3 [K04540]
* 122201058: guanine nucleotide-binding protein G(I)/G(S)/G(O) subunit gamma-3 [K04540]
* GNG4 (122202528): guanine nucleotide-binding protein G(I)/G(S)/G(O) subunit gamma-4 [K04541]
* GNG7 (122213725): guanine nucleotide-binding protein G(I)/G(S)/G(O) subunit gamma-7 [K04543]
* GNG8 (122208629): guanine nucleotide-binding protein G(I)/G(S)/G(O) subunit gamma-8 [K04544]
* GNG10 (122204702): guanine nucleotide-binding protein G(I)/G(S)/G(O) subunit gamma-10 [K04545]
* GNG11 (122213473): guanine nucleotide-binding protein G(I)/G(S)/G(O) subunit gamma-11 [K04546]
* GNG13 (122209965): guanine nucleotide-binding protein G(I)/G(S)/G(O) subunit gamma-13 [K04547]
* GNGT1 (122207754): guanine nucleotide-binding protein G(T) subunit gamma-T1 [K04548]
* GNGT2 (122206302): guanine nucleotide-binding protein G(I)/G(S)/G(O) subunit gamma-T2 [K04549]
* BCL2L1 (122215688): Bcl-2-like 1 (apoptosis regulator Bcl-X) [K04570]
* THBS3 (122212299): thrombospondin 2/3/4/5 [K04659]
* COMP (122214205): thrombospondin 2/3/4/5 [K04659]
* THBS2 (122220609): thrombospondin 2/3/4/5 [K04659]
* THBS4 (122222073): thrombospondin 2/3/4/5 [K04659]
* RPS6KB2 (122199733): ribosomal protein S6 kinase beta [K04688; EC 2.7.11.1]
* RPS6KB1 (122207376): ribosomal protein S6 kinase beta [K04688; EC 2.7.11.1]
* RELA (122199286): transcription factor p65 [K04735]
* IL3 (122229954): interleukin 3 [K04736]
* IL3RA (122212662): interleukin 3 receptor alpha [K04737]
* IL6R (122212253): interleukin 6 receptor [K05055]
* OSMR (122227277): oncostatin M receptor [K05057]
* CSF3R (122227217): granulocyte colony-stimulating factor receptor [K05061]
* IL2RA (122223832): interleukin 2 receptor alpha [K05068]
* IL2RB (122225091): interleukin 2 receptor beta [K05069]
* IL4R (122209405): interleukin 4 receptor [K05071]
* IL7R (122227572): interleukin 7 receptor [K05072]
* EPOR (122213305): erythropoietin receptor [K05079]
* GHR (122226891): growth hormone receptor [K05080]
* PRLR (122227595): prolactin receptor [K05081]
* ERBB2 (122206411): receptor tyrosine-protein kinase erbB-2 [K05083; EC 2.7.10.1]
* ERBB3 (122224681): receptor tyrosine-protein kinase erbB-3 [K05084; EC 2.7.10.1]
* ERBB4 (122226074): receptor tyrosine-protein kinase erbB-4 [K05085; EC 2.7.10.1]
* IGF1R (122221672): insulin-like growth factor 1 receptor [K05087; EC 2.7.10.1]
* PDGFRB (122226329): platelet-derived growth factor receptor beta [K05089; EC 2.7.10.1]
* CSF1R (122226362): macrophage colony-stimulating factor 1 receptor [K05090; EC 2.7.10.1]
* KIT (122218227): proto-oncogene tyrosine-protein kinase Kit [K05091; EC 2.7.10.1]
* FLT3 (122220415): fms-related tyrosine kinase 3 [K05092; EC 2.7.10.1]
* FGFR2 (122201878): fibroblast growth factor receptor 2 [K05093; EC 2.7.10.1]
* FGFR3 (122218692): fibroblast growth factor receptor 3 [K05094; EC 2.7.10.1]
* FGFR4 (122224206): fibroblast growth factor receptor 4 [K05095; EC 2.7.10.1]
* FLT1 (122220373): FMS-like tyrosine kinase 1 [K05096; EC 2.7.10.1]
* FLT4 (122216065): FMS-like tyrosine kinase 4 [K05097; EC 2.7.10.1]
* KDR (122218226): kinase insert domain protein receptor [K05098; EC 2.7.10.1]
* MET (122210195): proto-oncogene tyrosine-protein kinase Met [K05099; EC 2.7.10.1]
* EPHA2 (122227580): Eph receptor A2 [K05103; EC 2.7.10.1]
* TEK (122204670): endothelial-specific receptor tyrosine kinase [K05121; EC 2.7.10.1]
* RET (122202301): proto-oncogene tyrosine-protein kinase Ret [K05126; EC 2.7.10.1]
* IFNAR1 (122229616): interferon receptor 1 [K05130]
* IFNAR2 (122198942): interferon receptor 2 [K05131]
* IL6 (122213501): interleukin 6 [K05405]
* 122205001: interferon alpha-like [K05414]
* 122205002: interferon alpha-like [K05414]
* 122205003: interferon alpha-like [K05414]
* 122205007: interferon alpha-like [K05414]
* 122205008: interferon alpha [K05414]
* IFNB1 (122205557): interferon beta [K05415]
* CSF3 (122206544): granulocyte colony-stimulating factor [K05423]
* IL2 (122217892): interleukin 2 [K05429]
* IL4 (122229968): interleukin 4 [K05430]
* IL7 (122211298): interleukin 7 [K05431]
* EPO (122209945): erythropoietin [K05437]
* 122206336: growth hormone [K05438]
* PRL (122219513): prolactin [K05439]
* VEGFA (122220678): vascular endothelial growth factor A [K05448]
* VEGFC (122217346): vascular endothelial growth factor C/D [K05449]
* PDGFD (122199435): platelet derived growth factor C/D [K05450]
* PDGFC (122217758): platelet derived growth factor C/D [K05450]
* GDNF (122227331): glial cell derived neurotrophic factor [K05452]
* CSF1 (122228318): macrophage colony-stimulating factor 1 [K05453]
* FLT3LG (122207913): fms-related tyrosine kinase 3 ligand [K05454]
* IGF1 (122225002): insulin-like growth factor 1 [K05459]
* HGF (122206900): hepatocyte growth factor [K05460]
* KITLG (122224892): KIT ligand [K05461]
* EFNA3 (122211572): ephrin-A [K05462]
* EFNA4 (122212321): ephrin-A [K05462]
* EFNA1 (122212326): ephrin-A [K05462]
* EFNA2 (122213688): ephrin-A [K05462]
* EFNA5 (122223756): ephrin-A [K05462]
* ANGPT1 (122210670): angiopoietin 1 [K05465]
* ANGPT2 (122217324): angiopoietin 2 [K05466]
* ANGPT4 (122215710): angiopoietin 4 [K05467]
* MAGI2 (122206850): atrophin-1 interacting protein 1 [K05629]
* MAGI1 (122214537): atrophin-1 interacting protein 3 (BAI1-associated protein 1) [K05631]
* LAMC1 (122211690): laminin, gamma 1 [K05635]
* LAMB1 (122206173): laminin, beta 1 [K05636]
* LAMA1 (122204045): laminin, alpha 1/2 [K05637]
* LAMA2 (122220374): laminin, alpha 1/2 [K05637]
* FN1 (122226592): fibronectin 1 [K05717]
* ITGB1 (122224037): integrin beta 1 [K05719]
* PTK2 (122211150): focal adhesion kinase 1 [K05725; EC 2.7.10.2]
* SYK (122205142): spleen tyrosine kinase [K05855; EC 2.7.10.2]
* CREB1 (122226550): cyclic AMP-responsive element-binding protein 1 [K05870]
* PKN1 (122214056): serine/threonine-protein kinase N1 [K06071; EC 2.7.11.13]
* COL1A1 (122206593): collagen type I alpha [K06236]
* COL1A2 (122207787): collagen type I alpha [K06236]
* COL4A2 (122215002): collagen type IV alpha [K06237]
* COL4A1 (122215019): collagen type IV alpha [K06237]
* COL4A4 (122226716): collagen type IV alpha [K06237]
* 122226721: collagen type IV alpha [K06237]
* COL6A6 (122198522): collagen type VI alpha [K06238]
* COL6A3 (122226842): collagen type VI alpha [K06238]
* 122229346: collagen type VI alpha [K06238]
* COL6A1 (122229790): collagen type VI alpha [K06238]
* COL6A2 (122229841): collagen type VI alpha [K06238]
* COL6A5 (122230171): collagen type VI alpha [K06238]
* LAMA3 (122203059): laminin, alpha 3/5 [K06240]
* LAMA5 (122215324): laminin, alpha 3/5 [K06240]
* LAMA4 (122220289): laminin, alpha 4 [K06241]
* LAMB2 (122214327): laminin, beta 2 [K06243]
* LAMB3 (122212185): laminin, beta 3 [K06244]
* LAMB4 (122206165): laminin, beta 4 [K06245]
* LAMC2 (122211982): laminin, gamma 2 [K06246]
* LAMC3 (122205153): laminin, gamma 3 [K06247]
* CHAD (122206516): chondroadherin [K06248]
* RELN (122206569): reelin [K06249; EC 3.4.21.-]
* SPP1 (122218062): secreted phosphoprotein 1 [K06250]
* VTN (122206394): vitronectin [K06251]
* TNC (122205595): tenascin [K06252]
* TNN (122211939): tenascin [K06252]
* TNR (122212202): tenascin [K06252]
* TNXB (122219723): tenascin [K06252]
* IBSP (122217075): integrin binding sialoprotein [K06253]
* PDPK1 (122209807): 3-phosphoinositide dependent protein kinase-1 [K06276; EC 2.7.11.1]
* CD19 (122210123): B-lymphocyte antigen CD19 [K06465]
* ITGA2B (122206566): integrin alpha 2B [K06476]
* ITGA1 (122226645): integrin alpha 1 [K06480]
* ITGA2 (122226642): integrin alpha 2 [K06481]
* ITGA3 (122206352): integrin alpha 3 [K06482]
* ITGA4 (122226327): integrin alpha 4 [K06483]
* ITGA5 (122224640): integrin alpha 5 [K06484]
* ITGA6 (122226247): integrin alpha 6 [K06485]
* ITGAV (122226366): integrin alpha V [K06487]
* 122205880: integrin beta-3-like [K06493]
* 122212794: integrin beta-3 [K06493]
* 122212796: integrin beta-3-like [K06493]
* ITGB4 (122206393): integrin beta 4 [K06525]
* ITGA7 (122224653): integrin alpha 7 [K06583]
* ITGA8 (122223900): integrin alpha 8 [K06584]
* ITGA9 (122198614): integrin alpha 9 [K06585]
* ITGA10 (122227355): integrin alpha 10 [K06586]
* ITGA11 (122221870): integrin alpha 11 [K06587]
* ITGB5 (122229678): integrin beta 5 [K06588]
* ITGB6 (122226169): integrin beta 6 [K06589]
* ITGB7 (122224607): integrin beta 7 [K06590]
* ITGB8 (122208594): integrin beta 8 [K06591]
* CDKN1B (122224265): cyclin-dependent kinase inhibitor 1B [K06624]
* CDKN1A (122219837): cyclin-dependent kinase inhibitor 1A [K06625]
* CCNE1 (122208564): G1/S-specific cyclin-E1 [K06626]
* CCNE2 (122211278): G1/S-specific cyclin-E1 [K06626]
* 122205410: 14-3-3 protein epsilon [K06630]
* YWHAE (122206864): 14-3-3 protein epsilon [K06630]
* MDM2 (122224813): E3 ubiquitin-protein ligase Mdm2 [K06643; EC 2.3.2.27]
* 122222684: immunoglobulin heavy chain [K06856]
* PRKAA1 (122227094): 5'-AMP-activated protein kinase, catalytic alpha subunit [K07198; EC 2.7.11.31]
* PRKAA2 (122227332): 5'-AMP-activated protein kinase, catalytic alpha subunit [K07198; EC 2.7.11.31]
* MTOR (122228743): serine/threonine-protein kinase mTOR [K07203; EC 2.7.11.1]
* RPTOR (122205908): regulatory associated protein of mTOR [K07204]
* EIF4EBP1 (122217622): eukaryotic translation initiation factor 4E binding protein 1 [K07205]
* TSC1 (122205549): tuberous sclerosis 1 [K07206]
* TSC2 (122210238): tuberous sclerosis 2 [K07207]
* RHEB (122213022): Ras homolog enriched in brain [K07208]
* IKBKB (122217580): inhibitor of nuclear factor kappa-B kinase subunit beta [K07209; EC 2.7.11.10]
* STK11 (122213674): serine/threonine-protein kinase 11 [K07298; EC 2.7.11.1]
* KRAS (122224356): GTPase KRas [K07827]
* NRAS (122228482): GTPase NRas [K07828]
* COL9A3 (122214811): collagen type IX alpha [K08131]
* COL9A1 (122220067): collagen type IX alpha [K08131]
* COL9A2 (122227122): collagen type IX alpha [K08131]
* MLST8 (122210060): target of rapamycin complex subunit LST8 [K08266]
* DDIT4 (122201976): DNA-damage-inducible transcript 4 [K08270]
* LPAR5 (122224161): lysophosphatidic acid receptor 5 [K08390]
* RXRA (122205286): retinoid X receptor alpha [K08524]
* TGFA (122216172): transforming growth factor, alpha [K08774]
* CREB5 (122209186): cyclic AMP-responsive element-binding protein 5 [K09047]
* CREB3L1 (122200155): cyclic AMP-responsive element-binding protein 3 [K09048]
* CREB3 (122204981): cyclic AMP-responsive element-binding protein 3 [K09048]
* CREB3L4 (122211899): cyclic AMP-responsive element-binding protein 3 [K09048]
* CREB3L2 (122212132): cyclic AMP-responsive element-binding protein 3 [K09048]
* CREB3L3 (122213267): cyclic AMP-responsive element-binding protein 3 [K09048]
* ATF6B (122219725): cyclic AMP-dependent transcription factor ATF-6 beta [K09049]
* FOXO3 (122220244): forkhead box protein O3 [K09408]
* MYB (122220404): transcriptional activator Myb [K09420]
* HSP90B1 (122225012): heat shock protein 90kDa beta [K09487]
* CDC37 (122213955): cell division cycle protein 37 [K09554]
* AREG (122218147): amphiregulin [K09782]
* CCND2 (122224124): G1/S-specific cyclin-D2 [K10151]
* CCND3 (122219907): G1/S-specific cyclin-D3 [K10152]
* TLR2 (122217778): toll-like receptor 2 [K10159]
* TLR4 (122204854): toll-like receptor 4 [K10160]
* TCL1A (122222676): T-cell leukemia/lymphoma 1A [K10167]
* BRCA1 (122207223): breast cancer type 1 susceptibility protein [K10605; EC 2.3.2.27]
* JAK1 (122227480): Janus kinase 1 [K11217; EC 2.7.10.2]
* JAK3 (122214160): Janus kinase 3 [K11218; EC 2.7.10.2]
* PPP2R3B (122212639): serine/threonine-protein phosphatase 2A regulatory subunit B'' [K11583]
* PPP2R3C (122222459): serine/threonine-protein phosphatase 2A regulatory subunit B'' [K11583]
* PPP2R3A (122230019): serine/threonine-protein phosphatase 2A regulatory subunit B'' [K11583]
* PPP2R5B (122200325): serine/threonine-protein phosphatase 2A regulatory subunit B' [K11584]
* PPP2R5A (122212285): serine/threonine-protein phosphatase 2A regulatory subunit B' [K11584]
* PPP2R5D (122219928): serine/threonine-protein phosphatase 2A regulatory subunit B' [K11584]
* PPP2R5E (122222804): serine/threonine-protein phosphatase 2A regulatory subunit B' [K11584]
* PPP2R5C (122223138): serine/threonine-protein phosphatase 2A regulatory subunit B' [K11584]
* PIK3AP1 (122202325): phosphoinositide 3-kinase adapter protein 1 [K12230]
* NTF4 (122208745): neurotrophin 4 [K12457]
* NOS3 (122213005): nitric-oxide synthase, endothelial [K13242; EC 1.14.13.39]
* SGK1 (122220400): serum/glucocorticoid-regulated kinase 1 [K13302; EC 2.7.11.1]
* SGK2 (122215523): serum/glucocorticoid-regulated kinase 2 [K13303; EC 2.7.11.1]
* 122210693: serum/glucocorticoid-regulated kinase 3 [K13304; EC 2.7.11.1]
* IGF2 (122200534): insulin-like growth factor 2 [K13769]
* IRS1 (122226714): insulin receptor substrate 1 [K16172]
* 122203580: 14-3-3 protein beta/theta/zeta [K16197]
* 122207768: 14-3-3 protein beta/theta/zeta [K16197]
* YWHAZ (122211304): 14-3-3 protein beta/theta/zeta [K16197]
* YWHAB (122215497): 14-3-3 protein beta/theta/zeta [K16197]
* YWHAQ (122216634): 14-3-3 protein beta/theta/zeta [K16197]
* YWHAH (122203615): 14-3-3 protein gamma/eta [K16198]
* YWHAG (122209424): 14-3-3 protein gamma/eta [K16198]
* RBL2 (122209123): retinoblastoma-like protein 2 [K16332]
* CRTC2 (122211978): CREB-regulated transcription coactivator 2 [K16333]
* THEM4 (122228730): acyl-coenzyme A thioesterase THEM4 [K16339; EC 3.1.2.2]
* PHLPP1 (122202955): PH domain and leucine-rich repeat-containing protein phosphatase [K16340; EC 3.1.3.16]
* PHLPP2 (122207946): PH domain and leucine-rich repeat-containing protein phosphatase [K16340; EC 3.1.3.16]
* BCL2L11 (122216347): Bcl-2-like protein 11 [K16341]
* TCL1B (122221430): T-cell leukemia/lymphoma 1B [K16836]
* THBS1 (122222202): thrombospondin 1 [K16857]
* VEGFB (122200496): vascular endothelial growth factor B [K16858]
* PGF (122221384): placenta growth factor [K16859]
* PDGFB (122225142): platelet-derived growth factor subunit B [K17386]
* FGF1 (122219624): fibroblast growth factor 1 [K18496]
* FGF2 (122218441): fibroblast growth factor 2 [K18497]
* COL2A1 (122224476): collagen type II alpha [K19719]
* PIK3CG (122206263): phosphatidylinositol-4,5-bisphosphate 3-kinase catalytic subunit gamma [K21289; EC 2.7.1.153]
* PIK3R6 (122206712): phosphoinositide-3-kinase regulatory subunit 5/6 [K21290]
* PIK3R5 (122207133): phosphoinositide-3-kinase regulatory subunit 5/6 [K21290]
* FGF23 (122225538): fibroblast growth factor 23 [K22428]
* FGF21 (122208967): fibroblast growth factor 21 [K22429]
* FGF19 (122201369): fibroblast growth factor 19 [K22603]
* PKN2 (122227889): serine/threonine-protein kinase N2 [K23691; EC 2.7.11.13]
* NRTN (122213273): neurturin [K25414]
* ARTN (122225866): artemin [K25415]
* PSPN (122213836): persephin [K25416]
